phenylpropanoid biosynthesis

Organism: Zea mays CML333
Source: MaizeGDB_E2P2_CML333 E2P2 pathway table (computationally predicted pathway/genome database)

Reaction steps:
1. 4-coumarate + coenzyme A + ATP => (E)-4-coumaroyl-CoA + AMP + diphosphate (EC 6.2.1.12; 4-COUMARATE--COA-LIGASE-RXN)
   enzyme: 4-coumarate--CoA ligase, encoded by Zm00026ab002390, Zm00026ab004390, Zm00026ab040100, Zm00026ab179690, Zm00026ab189820, Zm00026ab236150, Zm00026ab301860, Zm00026ab391820, Zm00026ab405660
2. L-quinate + (E)-4-coumaroyl-CoA => trans-5-O-(4-coumaroyl)-D-quinate + coenzyme A (EC 2.3.1.133; RXN-2601)
   enzyme: shikimate O-hydroxycinnamoyltransferase, encoded by Zm00026ab038240, Zm00026ab078300, Zm00026ab098180, Zm00026ab124180, Zm00026ab124200, Zm00026ab124210, Zm00026ab125200, Zm00026ab125230, Zm00026ab125240, Zm00026ab125250, Zm00026ab125270, Zm00026ab125280, Zm00026ab187830, Zm00026ab249410, Zm00026ab260560, Zm00026ab271500, Zm00026ab377550, Zm00026ab442180
3. H+ + trans-5-O-(4-coumaroyl)-D-quinate + dioxygen + NADPH => chlorogenate + H2O + NADP+ (EC 1.14.13.36; 1.14.13.36-RXN)
   no enzyme is linked to this step in the database
4. chlorogenate + coenzyme A <=> (E)-caffeoyl-CoA + L-quinate (EC 2.3.1; RXN-2622)
   no enzyme is linked to this step in the database
5. shikimate + (E)-4-coumaroyl-CoA => 4-coumaroylshikimate + coenzyme A (EC 2.3.1.133; 2.3.1.133-RXN)
   enzyme: shikimate O-hydroxycinnamoyltransferase, encoded by Zm00026ab038240, Zm00026ab078300, Zm00026ab098180, Zm00026ab124180, Zm00026ab124200, Zm00026ab124210, Zm00026ab125200, Zm00026ab125230, Zm00026ab125240, Zm00026ab125250, Zm00026ab125270, Zm00026ab125280, Zm00026ab187830, Zm00026ab249410, Zm00026ab260560, Zm00026ab271500, Zm00026ab377550, Zm00026ab442180
   follows step 1
6. 4-coumaroylshikimate + NADPH + dioxygen + H+ => 5-O-caffeoylshikimate + NADP+ + H2O (EC 1.14.13.36; RXN-2581)
   no enzyme is linked to this step in the database
7. 5-O-caffeoylshikimate + coenzyme A => (E)-caffeoyl-CoA + shikimate (EC 2.3.1; RXN-2621)
   no enzyme is linked to this step in the database
8. S-adenosyl-L-methionine + (E)-caffeoyl-CoA => H+ + feruloyl-CoA + S-adenosyl-L-homocysteine (EC 2.1.1.104; CAFFEOYL-COA-O-METHYLTRANSFERASE-RXN)
   enzyme: caffeoyl-CoA O-methyltransferase, encoded by Zm00026ab101590, Zm00026ab201440, Zm00026ab201450, Zm00026ab265950, Zm00026ab274700, Zm00026ab378590, Zm00026ab418930
   follows step 4
9. H+ + feruloyl-CoA + NADPH => coniferaldehyde + NADP+ + coenzyme A (EC 1.2.1.44; RXN-1106)
   no enzyme is linked to this step in the database
10. H+ + coniferaldehyde + NADPH + dioxygen => 5-hydroxy-coniferaldehyde + NADP+ + H2O (EC 1.14.13; RXN-1142)
   no enzyme is linked to this step in the database
11. S-adenosyl-L-methionine + 5-hydroxy-coniferaldehyde => H+ + S-adenosyl-L-homocysteine + sinapaldehyde (EC 2.1.1.68; RXN-1143)
   enzyme: caffeate O-methyltransferase, encoded by Zm00026ab174120
12. sinapaldehyde + NADPH + H+ => sinapyl alcohol + NADP+ (EC 1.1.1.195; RXN-1125)
   no enzyme is linked to this step in the database
13. coniferaldehyde + NADPH + H+ => coniferyl alcohol + NADP+ (EC 1.1.1.195, 1.1.1.194; RXN-2602)
   no enzyme is linked to this step in the database
   follows step 9
14. (E)-4-coumaroyl-CoA + NADPH + H+ => 4-coumaraldehyde + NADP+ + coenzyme A (EC 1.2.1.44; RXN-1101)
   enzyme: cinnamoyl-CoA reductase, encoded by Zm00026ab024450, Zm00026ab040400, Zm00026ab063410, Zm00026ab101910, Zm00026ab150070, Zm00026ab159850, Zm00026ab181040, Zm00026ab193720, Zm00026ab214200, Zm00026ab214210, Zm00026ab236500, Zm00026ab278730, Zm00026ab310300, Zm00026ab320800, Zm00026ab320870, Zm00026ab320880, Zm00026ab320890, Zm00026ab337010, Zm00026ab337020, Zm00026ab337030, Zm00026ab347760, Zm00026ab362460, Zm00026ab390220, Zm00026ab390230, Zm00026ab390270, Zm00026ab390280, Zm00026ab390300, Zm00026ab415680
   follows step 1
15. 4-coumaraldehyde + NADPH + H+ => 4-coumaryl alcohol + NADP+ (EC 1.1.1.195; RXN-1102)
   enzyme: cinnamyl-alcohol dehydrogenase, encoded by Zm00026ab070880, Zm00026ab089270, Zm00026ab102140, Zm00026ab237260, Zm00026ab239600, Zm00026ab315650, Zm00026ab315660, Zm00026ab315670, Zm00026ab416510

Genes (72): Zm00026ab002390, Zm00026ab004390, Zm00026ab040100, Zm00026ab179690, Zm00026ab189820, Zm00026ab236150, Zm00026ab301860, Zm00026ab391820, Zm00026ab405660, Zm00026ab038240, Zm00026ab078300, Zm00026ab098180, Zm00026ab124180, Zm00026ab124200, Zm00026ab124210, Zm00026ab125200, Zm00026ab125230, Zm00026ab125240, Zm00026ab125250, Zm00026ab125270, Zm00026ab125280, Zm00026ab187830, Zm00026ab249410, Zm00026ab260560, Zm00026ab271500, Zm00026ab377550, Zm00026ab442180, Zm00026ab101590, Zm00026ab201440, Zm00026ab201450, Zm00026ab265950, Zm00026ab274700, Zm00026ab378590, Zm00026ab418930, Zm00026ab174120, Zm00026ab024450, Zm00026ab040400, Zm00026ab063410, Zm00026ab101910, Zm00026ab150070, Zm00026ab159850, Zm00026ab181040, Zm00026ab193720, Zm00026ab214200, Zm00026ab214210, Zm00026ab236500, Zm00026ab278730, Zm00026ab310300, Zm00026ab320800, Zm00026ab320870, Zm00026ab320880, Zm00026ab320890, Zm00026ab337010, Zm00026ab337020, Zm00026ab337030, Zm00026ab347760, Zm00026ab362460, Zm00026ab390220, Zm00026ab390230, Zm00026ab390270, Zm00026ab390280, Zm00026ab390300, Zm00026ab415680, Zm00026ab070880, Zm00026ab089270, Zm00026ab102140, Zm00026ab237260, Zm00026ab239600, Zm00026ab315650, Zm00026ab315660, Zm00026ab315670, Zm00026ab416510

Identifier: PWY-361
Synonyms: monolignol biosynthesis; monolignols biosynthesis; lignin biosynthesis
Pathway class: Lignin Biosynthesis; Secondary Cell Wall
Linked pathways: NADPH -> (S)-malate + NADP+ => pyruvate + CO2 + NADPH; sinapaldehyde -> ferulate and sinapate biosynthesis; coniferaldehyde -> monolignol glucosides biosynthesis -> ferulate and sinapate biosynthesis; 4-coumarate -> phenylpropanoid biosynthesis, initial reactions
Evidence in the reference record: experimental
References: PMID 14503002, 11960740

Summary (from the reference record of this pathway):
Lignin is a three dimensional polymer of phenylpropanoid alcohols (monolignols). Lignin is always associated with cell wall cellulose and hemicellulose, and provides mechanical rigidity to plant-supporting and plant-conducting tissues. There are three monolignols, p-coumaryl alcohol, coniferyl alcohol, and sinapyl alcohol. The relative amounts of these monolignols found in lignin show plant specificity. Gymnosperm lignins contain mainly coniferyl alcohol, angiosperm lignins contain both coniferyl alcohol and sinapyl alcohol, whereas all three types of monolignols are found within lignins of grasses. The transport of monolignols to the cell wall and their lignification to lignin is poorly understood. These events possibly involve glucosylation. Lignification is possibly catalyzed by peroxidase. In the past decade, the lignin biosynthesis pathway has been redrawn several times based on new genetic and biochemical evidences. The pathway depicted here only illustrates the major routes to lignin monomers.
